Spermidine biosynthesis in Fontimonas thermophila

Class: Amine and polyamine biosynthesis. Proteins placed by automatic annotation (unreviewed entries).

Sub-pathway: spermidine from putrescine
Step 1 of 1: spermidine synthase (EC 2.5.1.16). Genes: speE (SAMN04488120_10713, A0A1I2JCM9)
  S-adenosyl 3-(methylsulfanyl)propylamine + putrescine = S-methyl-5'-thioadenosine + spermidine + H(+) [RHEA:12721]
